Isopentenyl diphosphate biosynthesis via DXP pathway in Xylanibacter rarus

Class: Isoprenoid biosynthesis. Proteins placed by automatic annotation (unreviewed entries).

Sub-pathway: isopentenyl diphosphate from 1-deoxy-D-xylulose 5-phosphate
Step 1 of 6: 1-deoxy-D-xylulose-5-phosphate reductoisomerase (EC 1.1.1.267). Genes: dxr (ACU52_06855, A0A8E1QXU3)
  2-C-methyl-D-erythritol 4-phosphate + NADP(+) = 1-deoxy-D-xylulose 5-phosphate + NADPH + H(+) [RHEA:13717]
Step 2 of 6: 2-C-methyl-D-erythritol 4-phosphate cytidylyltransferase (EC 2.7.7.60). Genes: ispD (ACU52_12465, A0A8E1QVZ6)
  2-C-methyl-D-erythritol 4-phosphate + CTP + H(+) = 4-CDP-2-C-methyl-D-erythritol + diphosphate [RHEA:13429]
Step 3 of 6: 4-(cytidine 5'-diphospho)-2-C-methyl-D-erythritol kinase (EC 2.7.1.148). Genes: ispE (ACU52_07395, A0A8E1UQ72)
  4-CDP-2-C-methyl-D-erythritol + ATP = 4-CDP-2-C-methyl-D-erythritol 2-phosphate + ADP + H(+) [RHEA:18437]
Step 4 of 6: 2-C-methyl-D-erythritol 2,4-cyclodiphosphate synthase (EC 4.6.1.12). Genes: ispF (ACU52_14300, A0A8E1UPE0)
  4-CDP-2-C-methyl-D-erythritol 2-phosphate = 2-C-methyl-D-erythritol 2,4-cyclic diphosphate + CMP [RHEA:23864]
Step 5 of 6: (E)-4-hydroxy-3-methylbut-2-enyl-diphosphate synthase (flavodoxin) (EC 1.17.7.3). Genes: ispG (ACU52_02010, A0A8E1USP3)
  (2E)-4-hydroxy-3-methylbut-2-enyl diphosphate + oxidized [flavodoxin] + H2O + 2 H(+) = 2-C-methyl-D-erythritol 2,4-cyclic diphosphate + reduced [flavodoxin] [RHEA:43604]
Step 6 of 6: 4-hydroxy-3-methylbut-2-enyl diphosphate reductase (EC 1.17.7.4). Genes: ispH (ACU52_01370, A0A8E1UT41)
  dimethylallyl diphosphate + 2 oxidized [2Fe-2S]-[ferredoxin] + H2O = (2E)-4-hydroxy-3-methylbut-2-enyl diphosphate + 2 reduced [2Fe-2S]-[ferredoxin] + 2 H(+) [RHEA:24825]
  isopentenyl diphosphate + 2 oxidized [2Fe-2S]-[ferredoxin] + H2O = (2E)-4-hydroxy-3-methylbut-2-enyl diphosphate + 2 reduced [2Fe-2S]-[ferredoxin] + 2 H(+) [RHEA:24488]
